16bestgem Nannochloropsis gaditana: L-asparagine degradation III (mammalian)
Organism: Microchloropsis gaditana
3 reactions and 10 genes.

- N4-(β-N-acetyl-D-glucosaminyl)-L-asparagine + H2O => H+ + N-acetyl-β-glucosaminylamine + L-aspartate in the cytosol. N4-(beta-N-Acetyl-D-glucosaminyl)-L-asparagine amidohydrolase, encoded by (Naga_100112g1) or (Naga_100616g4).
- L-aspartate + 2-oxoglutarate <=> oxaloacetate + L-glutamate in the cytosol. aspartate aminotransferase, encoded by (Naga_100063g5) or (Naga_100041g30) or (Naga_100017g28) or (Naga_100041g30 and Naga_100010g40) or (Naga_100010g40) or (Naga_100003g167) or (Naga_100144g10) or (Naga_100027g55).
- L-asparagine + H2O => L-aspartate + ammonium in the cytosol. l-asparaginase i, encoded by (Naga_100007g103) or (Naga_100616g4).

Genes: Naga_100112g1, Naga_100616g4, Naga_100063g5, Naga_100041g30, Naga_100017g28, Naga_100010g40, Naga_100003g167, Naga_100144g10, Naga_100027g55, Naga_100007g103